D-gluconate degradation in Acer yangbiense

Class: Carbohydrate acid metabolism. Proteins placed by automatic annotation (unreviewed entries).

Member: gluconokinase (EC 2.7.1.12). Genes: EZV62_024557 (A0A5C7GWH7), EZV62_020884 (A0A5C7HFW2)
  D-gluconate + ATP = 6-phospho-D-gluconate + ADP + H(+) [RHEA:19433]
